Phenylacetate degradation in Bordetella pertussis 18323

Class: Aromatic compound metabolism. Proteins placed by automatic annotation (unreviewed entries).

Member: phenylacetate--CoA ligase (EC 6.2.1.30). Genes: paaK (BN118_2324, A0A0T7CQA6)
  2-phenylacetate + ATP + CoA = phenylacetyl-CoA + AMP + diphosphate [RHEA:20956]
